Pyridoxine 5'-phosphate biosynthesis in Streptomyces calvus

Class: Cofactor biosynthesis. Proteins placed by automatic annotation (unreviewed entries).

Sub-pathway: pyridoxine 5'-phosphate from D-erythrose 4-phosphate
Step 3 of 5: phosphoserine transaminase (EC 2.6.1.52). Genes: serC (CD934_12990, A0A514JQ93)
  4-(phosphooxy)-L-threonine + 2-oxoglutarate = (R)-3-hydroxy-2-oxo-4-phosphooxybutanoate + L-glutamate [RHEA:16573]
  O-phospho-L-serine + 2-oxoglutarate = 3-phosphooxypyruvate + L-glutamate [RHEA:14329]
